# Caffeine Metabolism (SMP0087186, PW088205)

Organism: Bos taurus
Category: Metabolic

## Summary
Caffeine is obtained from diet including coffee and other beverages and is absorbed in the stomach and small intestine. In the liver, the cytochrome P450 oxidase enzyme system and specifically CYP1A2 metabolizes caffeine into paraxanthine to increase lipolysis and increase free fatty acids and glycerol levels in the blood, theobromine to dilate blood vessels and increase urine volume and theophylline which relaxes bronchi smooth muscles. In the lysosome, these metabolites undergo further metabolism into methyluric acids before being excreted in the urine. There is genetic variability in the metabolism of caffeine due to the polymorphism of CYP1A2. This variability can affect the pharmacokinetic and pharmacodynamic properties of caffeine and may affect an individual's consumption.

## Proteins
Arylamine N-acetyltransferase 1 (NAT1, Q1JPA6)

## Metabolites
1,3,7-Trimethyluric acid; 1,7-Dimethyluric acid; 1-Methyluric acid; 1-Methylxanthine; 3,7-Dimethyluric acid; 5-Acetylamino-6-amino-3-methyluracil; 5-Acetylamino-6-formylamino-3-methyluracil; 7-Methyluric acid; 7-Methylxanthine; Acetyl-CoA; Caffeine; Coenzyme A; Formaldehyde; Hydrogen peroxide; NAD; NADH; Oxygen; Paraxanthine; Theobromine; Theophylline; Water

## Reactions
1. NADH + Oxygen + Caffeine => Water + Formaldehyde + NAD + Paraxanthine; EC 1.14.14.1; in Endoplasmic Reticulum Membrane
2. Acetyl-CoA + Paraxanthine => Coenzyme A + 5-Acetylamino-6-formylamino-3-methyluracil; catalyst: Arylamine N-acetyltransferase 1 (NAT1); EC 2.3.1.5; in Cytosol
3. 5-Acetylamino-6-formylamino-3-methyluracil => 5-Acetylamino-6-amino-3-methyluracil; spontaneous; in Cytoplasm
4. Water + Oxygen + Paraxanthine => Hydrogen peroxide + 1,7-Dimethyluric acid; EC 1.14.14.1; in Endoplasmic Reticulum Membrane
5. Paraxanthine + Oxygen + NADH => 7-Methylxanthine + Water + NAD + Formaldehyde; EC 1.14.14.1; in Endoplasmic Reticulum
6. Water + 7-Methylxanthine + Oxygen => Hydrogen peroxide + 7-Methyluric acid; catalyst: Xanthine dehydrogenase/oxidase; in Lysosome
7. NADH + Oxygen + Caffeine => Theobromine + Water + Formaldehyde + NAD; EC 1.14.14.1; in Endoplasmic Reticulum Membrane
8. Theobromine + Water + Oxygen => Hydrogen peroxide + 3,7-Dimethyluric acid; catalyst: Xanthine dehydrogenase/oxidase; in Lysosomal Lumen
9. Water + Oxygen + Caffeine => Hydrogen peroxide + 1,3,7-Trimethyluric acid; EC 1.14.14.1; in Endoplasmic Reticulum Membrane
10. Caffeine + Oxygen + NADH => Water + NAD + Theophylline + Formaldehyde; EC 1.14.14.1; in Endoplasmic Reticulum
11. Theophylline + Oxygen + NADH => 1-Methylxanthine + Water + NAD + Formaldehyde; EC 1.14.14.1; in Endoplasmic Reticulum
12. Water + 1-Methylxanthine + Oxygen => 1-Methyluric acid + Hydrogen peroxide; catalyst: Xanthine dehydrogenase/oxidase; in Lysosome